Organism: Rattus norvegicus (translated from human by orthology)

Regulation collected from pathway and interaction resources:
- Thrsp inhibits [this gene product] [SIGNOR; PMID 20952657]
- A0A0G2JSI8 regulates transcription of [this gene product] [HTRIdb; PMID 20610535]
- Foxp3 regulates transcription of [this gene product] [HTRIdb; PMID 20554955]
- Binding partners, no direction known: Mid1 [BioGRID, HINT, HPRD; PMID 15070402, 33961781]; Sufu [HINT, HPRD, IntAct, SPIKE; PMID 33961781, 16189514]

Target: Mid1ip1
Identifier: Q6P7D5
Protein name: Mid1-interacting protein 1